Galactose metabolism in Frigoriflavimonas asaccharolytica

Class: Carbohydrate metabolism. Proteins placed by automatic annotation (unreviewed entries).

Member: UDP-glucose 4-epimerase (EC 5.1.3.2). Genes: HNQ03_000890 (A0A8J8G639)
  UDP-alpha-D-glucose = UDP-alpha-D-galactose [RHEA:22168]
